MapMan bin: Protein translocation > nucleus > nuclear pore complex (NPC) > nuclear basket > nucleoporin *(NUA)
Species: Solanum tuberosum
Database: MapMan bin assignment (Mercator4 v7, UniTato)
Identifier: 23.5.1.5.2
Parent bin: Protein translocation > nucleus > nuclear pore complex (NPC) > nuclear basket

Genes assigned to this bin (1):
- Soltu.DM.06G014540
